Pentose phosphate pathway in Kingella potus

Class: Carbohydrate degradation. Proteins placed by automatic annotation (unreviewed entries).

Sub-pathway: D-ribose 5-phosphate from D-ribulose 5-phosphate (non-oxidative stage)
Step 1 of 1: ribose-5-phosphate isomerase (EC 5.3.1.6). Genes: rpiA (NCTC13336_00828, A0A377R0K2)
  aldehydo-D-ribose 5-phosphate = D-ribulose 5-phosphate [RHEA:14657]

Sub-pathway: D-glyceraldehyde 3-phosphate and beta-D-fructose 6-phosphate from D-ribose 5-phosphate and D-xylulose 5-phosphate (non-oxidative stage)
Step 2 of 3: transaldolase (EC 2.2.1.2). Genes: tal (NCTC13336_01072, A0A377R263)
  D-sedoheptulose 7-phosphate + D-glyceraldehyde 3-phosphate = D-erythrose 4-phosphate + beta-D-fructose 6-phosphate [RHEA:17053]

Sub-pathway: D-ribulose 5-phosphate from D-glucose 6-phosphate (oxidative stage)
Step 1 of 3: glucose-6-phosphate dehydrogenase (NADP(+)) (EC 1.1.1.49); glucose-6-phosphate dehydrogenase [NAD(P)(+)] (EC 1.1.1.363). Genes: zwf (NCTC13336_00060, A0A377QXE4)
  D-glucose 6-phosphate + NADP(+) = 6-phospho-D-glucono-1,5-lactone + NADPH + H(+) [RHEA:15841]
Step 2 of 3: 6-phosphogluconolactonase (EC 3.1.1.31). Genes: pgl (NCTC13336_01679, A0A377R1J9)
  6-phospho-D-glucono-1,5-lactone + H2O = 6-phospho-D-gluconate + H(+) [RHEA:12556]
Step 3 of 3: phosphogluconate dehydrogenase (NADP(+)-dependent, decarboxylating) (EC 1.1.1.44). Genes: yqjI (NCTC13336_00621, A0A377QYG3)
  6-phospho-D-gluconate + NADP(+) = D-ribulose 5-phosphate + CO2 + NADPH [RHEA:10116]
